Starch and sucrose metabolism - Planococcus rifietoensis
KEGG pathway prt00500
Organism: Planococcus rifietoensis (Prokaryotes > Bacteria > Bacilli > Planococcus)
Projected from a reference pathway through KEGG orthologs, so not all of it need apply to this organism.
Class: Metabolism > Carbohydrate metabolism

Glycogen biosynthesis, glucose-1P => glycogen/starch (module M00854, complete in this genome):
Step 1: D-Glucose 1-phosphate => UDP-glucose. UTP + D-Glucose 1-phosphate <=> Diphosphate + UDP-glucose (R00289, EC 2.7.7.9). Catalysed by UTP--glucose-1-phosphate uridylyltransferase: AUC31_15630.
Step 2: UDP-glucose => Amylose. Reaction R00292. No gene is listed for this step.
Step 3: From the substrate of step 1: D-Glucose 1-phosphate => ADP-glucose. ATP + D-Glucose 1-phosphate <=> Diphosphate + ADP-glucose (R00948, EC 2.7.7.27). Catalysed by glucose-1-phosphate adenylyltransferase: AUC31_08580, glgC (AUC31_08585).
Step 4: ADP-glucose => Amylose. ADP-glucose + Amylose <=> ADP + Amylose (R02421, EC 2.4.1.21). Catalysed by starch synthase: AUC31_08575.
Step 5: Amylose <=> Starch (R02110, EC 2.4.1.18). Catalysed by 1,4-alpha-glucan branching enzyme: AUC31_08590.

Glycogen degradation, glycogen => glucose-6P (module M00855, partly present):
Step 1: Starch => D-Glucose 1-phosphate. Starch + Orthophosphate <=> Amylose + D-Glucose 1-phosphate (R02111, EC 2.4.1.1). Catalysed by glycogen phosphorylase: AUC31_08570.
Step 2: D-Glucose 1-phosphate <=> D-Glucose 6-phosphate (R08639, EC 5.4.2.2). Catalysed by phosphoglucomutase: AUC31_04870.

Further reactions:
- D-Glucose => D-Glucose 6-phosphate. ATP + D-Glucose <=> ADP + D-Glucose 6-phosphate (R00299, EC 2.7.1.2). Catalysed by glucokinase: AUC31_05625.
- D-Glucose 6-phosphate <=> D-Fructose 6-phosphate (R00771, EC 5.3.1.9). Catalysed by glucose-6-phosphate isomerase: AUC31_05595.
- Cellobiose => D-Glucose. Cellobiose + H2O <=> 2 D-Glucose (R00306, EC 3.2.1.21). Catalysed by beta-glucosidase: AUC31_10550.
- 6-Phospho-beta-D-glucosyl-(1,4)-D-glucose => D-Glucose 6-phosphate + D-Glucose. 6-Phospho-beta-D-glucosyl-(1,4)-D-glucose + H2O <=> D-Glucose + D-Glucose 6-phosphate (R00839, EC 3.2.1.86). Catalysed by 6-phospho-beta-glucosidase: AUC31_06650, AUC31_06660.
- Cellodextrin => Cellobiose + D-Glucose. Cellodextrin + (n-2) H2O <=> (n-2) D-Glucose + Cellobiose (R02887, EC 3.2.1.21). Catalysed by beta-glucosidase: AUC31_10550.
- Maltose => D-Glucose. Maltose + H2O <=> 2 D-Glucose (R00028, EC 3.2.1.20). Catalysed by alpha-glucosidase: AUC31_05585, AUC31_05600.
- Maltose 6'-phosphate => Maltose. Maltose 6'-phosphate + H2O <=> Maltose + Orthophosphate (R10486, EC 3.1.3.90). Catalysed by maltose 6'-phosphate phosphatase: AUC31_06625.
- Dextrin => D-Glucose. Dextrin + H2O <=> D-Glucose + Dextrin (R01791, EC 3.2.1.10). Catalysed by oligo-1,6-glucosidase: AUC31_05630.
- Sucrose 6'-phosphate => Sucrose. Sucrose 6'-phosphate + H2O <=> Sucrose + Orthophosphate (R00805, EC 3.1.3.24). Catalysed by sucrose-6-phosphatase: AUC31_07610.
- Sucrose => D-Glucose + D-Fructose. Sucrose + H2O <=> D-Fructose + D-Glucose (R00801, EC 3.2.1.10, 3.2.1.20, 3.2.1.26). Catalysed by oligo-1,6-glucosidase: AUC31_05630; alpha-glucosidase: AUC31_05585, AUC31_05600; beta-fructofuranosidase: AUC31_14600.
- D-Fructose => D-Fructose 6-phosphate. ATP + D-Fructose <=> ADP + D-Fructose 6-phosphate (R00760, EC 2.7.1.4). Catalysed by fructokinase: AUC31_12880, AUC31_14605.
- Sucrose 6-phosphate => D-Fructose + D-Glucose 6-phosphate. Sucrose 6-phosphate + H2O <=> D-Fructose + D-Glucose 6-phosphate (R03921, EC 3.2.1.26). Catalysed by beta-fructofuranosidase: AUC31_14600.
- Isomaltose => D-Glucose. Isomaltose + H2O <=> alpha-D-Glucose + D-Glucose (R01718, EC 3.2.1.10). Catalysed by oligo-1,6-glucosidase: AUC31_05630.
- beta-D-Glucoside => D-Glucose. beta-D-Glucoside + H2O <=> D-Glucose + ROH (R03527, EC 3.2.1.21). Catalysed by beta-glucosidase: AUC31_10550.

Modules complete in this genome:
- Glycogen biosynthesis, glucose-1P => glycogen/starch (M00854)
